Pathway: Citrate cycle (TCA cycle) - Leptotrichia wadei
KEGG pathway lwd00020
Organism: Leptotrichia wadei (Prokaryotes > Bacteria > Fusobacteriota > Leptotrichia)
Genes are placed on KEGG's reference pathway by orthology. The organism may not use every step.
Only part of this genome's gene assignments is listed here.
Class: Metabolism > Carbohydrate metabolism

[Pyruvate oxidation, pyruvate => acetyl-CoA (module M00307, complete in this genome)]
Step 1: Pyruvate + Thiamin diphosphate => 2-(alpha-Hydroxyethyl)thiamine diphosphate. Pyruvate + Thiamin diphosphate <=> 2-(alpha-Hydroxyethyl)thiamine diphosphate + CO2 (R00014, EC 1.2.4.1). Catalysed by pyruvate dehydrogenase E1 component subunit alpha: JCM16777_0427; pyruvate dehydrogenase E1 component subunit beta: JCM16777_0428.
Step 2: 2-(alpha-Hydroxyethyl)thiamine diphosphate + Enzyme N6-(lipoyl)lysine <=> [Dihydrolipoyllysine-residue acetyltransferase] S-acetyldihydrolipoyllysine + Thiamin diphosphate (R03270, EC 1.2.4.1). Catalysed by pyruvate dehydrogenase E1 component subunit alpha: JCM16777_0427; pyruvate dehydrogenase E1 component subunit beta: JCM16777_0428.
Step 3: [Dihydrolipoyllysine-residue acetyltransferase] S-acetyldihydrolipoyllysine <=> Acetyl-CoA + Enzyme N6-(dihydrolipoyl)lysine. Acetyl-CoA + Enzyme N6-(dihydrolipoyl)lysine <=> CoA + [Dihydrolipoyllysine-residue acetyltransferase] S-acetyldihydrolipoyllysine (R02569, EC 2.3.1.12). Catalysed by pyruvate dehydrogenase E2 component (dihydrolipoyllysine-residue acetyltransferase): JCM16777_0429.
- Alternative to steps 1-3: Pyruvate => Acetyl-CoA. Pyruvate + CoA + NAD+ <=> Acetyl-CoA + CO2 + NADH + H+ (R00209, EC 1.2.1.104). Catalysed by pyruvate dehydrogenase E1 component subunit alpha: JCM16777_0427; pyruvate dehydrogenase E1 component subunit beta: JCM16777_0428; dihydrolipoyl dehydrogenase: lpdA (JCM16777_0430); pyruvate dehydrogenase E2 component (dihydrolipoyllysine-residue acetyltransferase): JCM16777_0429. Alternatively: 2 Reduced ferredoxin + Acetyl-CoA + CO2 + 2 H+ <=> 2 Oxidized ferredoxin + Pyruvate + CoA (R01196, EC 1.2.7.1). Catalysed by pyruvate-ferredoxin/flavodoxin oxidoreductase: JCM16777_1743. Alternatively: Pyruvate + CoA + Oxidized flavodoxin <=> Acetyl-CoA + CO2 + Reduced flavodoxin (R10866, EC 1.2.8.1). Catalysed by pyruvate-ferredoxin/flavodoxin oxidoreductase: JCM16777_1743.
Step 4: Enzyme N6-(dihydrolipoyl)lysine <=> Enzyme N6-(lipoyl)lysine. Enzyme N6-(dihydrolipoyl)lysine + NAD+ <=> Enzyme N6-(lipoyl)lysine + NADH + H+ (R07618, EC 1.8.1.4). Catalysed by dihydrolipoyl dehydrogenase: lpdA.

[Citrate cycle, first carbon oxidation, oxaloacetate => 2-oxoglutarate (module M00010, complete in this genome)]
Step 1: Oxaloacetate + Acetyl-CoA <=> Citrate. Citrate + CoA <=> Acetyl-CoA + H2O + Oxaloacetate (R00351, EC 2.3.3.5). Catalysed by 2-methylcitrate synthase: gltA (JCM16777_1232).
Step 2: Citrate <=> Isocitrate. Citrate <=> cis-Aconitate + H2O (R01325, EC 4.2.1.3). Catalysed by aconitate hydratase A / 2-methylisocitrate dehydratase: leuC_2 (JCM16777_1234). Then: Isocitrate <=> cis-Aconitate + H2O (R01900, EC 4.2.1.3). Catalysed by aconitate hydratase A / 2-methylisocitrate dehydratase: leuC_2. Alternatively: Citrate <=> Isocitrate (R01324, EC 4.2.1.3). Catalysed by aconitate hydratase A / 2-methylisocitrate dehydratase: leuC_2.
Step 3: Isocitrate <=> 2-Oxoglutarate. Isocitrate + NAD+ <=> 2-Oxoglutarate + CO2 + NADH + H+ (R00709, EC 1.1.1.41). Catalysed by isocitrate dehydrogenase (NAD+): icd (JCM16777_1233).

[Further reactions]
- Oxaloacetate => Phosphoenolpyruvate. ATP + Oxaloacetate <=> ADP + Phosphoenolpyruvate + CO2 (R00341, EC 4.1.1.49). Catalysed by phosphoenolpyruvate carboxykinase (ATP): JCM16777_0146.

[Modules complete in this genome]
- Citrate cycle, first carbon oxidation, oxaloacetate => 2-oxoglutarate (M00010)
- Pyruvate oxidation, pyruvate => acetyl-CoA (M00307)
